Phosphatidylethanolamine biosynthesis in Pseudoduganella ginsengisoli

Class: Phospholipid metabolism. Proteins placed by automatic annotation (unreviewed entries).

Sub-pathway: phosphatidylethanolamine from CDP-diacylglycerol
Step 2 of 2: phosphatidylserine decarboxylase (EC 4.1.1.65). Genes: psd (GM668_17350, A0A6L6Q462)
  a 1,2-diacyl-sn-glycero-3-phospho-L-serine + H(+) = a 1,2-diacyl-sn-glycero-3-phosphoethanolamine + CO2 [RHEA:20828]
